Organism: Trifolium subterraneum. Proteins placed by automatic annotation (unreviewed entries).

Other members. Genes: TSUD_52000 (A0A2Z6LJZ2)

Pathway: FAD biosynthesis (cofactor biosynthesis) in Trifolium subterraneum.
